Phosphatidylethanolamine biosynthesis in Aspergillus glaucus CBS 516.65

Class: Phospholipid metabolism. Proteins placed by automatic annotation (unreviewed entries).

Sub-pathway: phosphatidylethanolamine from CDP-diacylglycerol
Step 1 of 2: CDP-diacylglycerol--serine O-phosphatidyltransferase (EC 2.7.8.8). Genes: ASPGLDRAFT_49010 (A0A1L9VG58)
  a CDP-1,2-diacyl-sn-glycerol + L-serine = a 1,2-diacyl-sn-glycero-3-phospho-L-serine + CMP + H(+) [RHEA:16913]
Step 2 of 2: phosphatidylserine decarboxylase (EC 4.1.1.65). Genes: PSD2 (ASPGLDRAFT_51924, A0A1L9V7W3), PSD1 (ASPGLDRAFT_42840, A0A1L9VV59)
  a 1,2-diacyl-sn-glycero-3-phospho-L-serine + H(+) = a 1,2-diacyl-sn-glycero-3-phosphoethanolamine + CO2 [RHEA:20828]

Not placed at a step:
Other members. Genes: ASPGLDRAFT_80135 (A0A1L9VTP3), ASPGLDRAFT_118114 (A0A1L9VVF9)
